2'-deoxymugineic acid phytosiderophore biosynthesis

Organism: Eutrema salsugineum
Source: EsalsugineumCyc enzyme list, placed on PMN pathways by enzyme name (computationally predicted pathway/genome database)

Steps:
1. ATP + L-methionine + H2O => S-adenosyl-L-methionine + phosphate + diphosphate (EC 2.5.1.6; S-ADENMETSYN-RXN)
   enzyme: methionine adenosyltransferase, encoded by THHALV10020887M.G, THHALV10027815M.G, THHALV10028715M.G, THHALV10007845M.G, THHALV10016774M.G, THHALV10001487M.G
2. S-adenosyl-L-methionine => 3 H+ + L-nicotianamine + 3 S-methyl-5'-thioadenosine (EC 2.5.1.43; 2.5.1.43-RXN)
   enzyme: nicotianamine synthase, encoded by THHALV10013812M.G, THHALV10008206M.G, THHALV10014123M.G, THHALV10026750M.G, THHALV10024166M.G
3. L-nicotianamine + 2-oxoglutarate <=> L-glutamate + 3''-deamino-3''-oxonicotianamine (EC 2.6.1.80; 2.6.1.80-RXN)
   no enzyme is linked to this step in the database
4. 3''-deamino-3''-oxonicotianamine + NAD(P)H + H+ => 2'-deoxymugineate + NAD(P)+ (EC 1.1.1.285; 1.1.1.285-RXN)
   no enzyme is linked to this step in the database

Genes (11): THHALV10020887M.G, THHALV10027815M.G, THHALV10028715M.G, THHALV10007845M.G, THHALV10016774M.G, THHALV10001487M.G, THHALV10013812M.G, THHALV10008206M.G, THHALV10014123M.G, THHALV10026750M.G, THHALV10024166M.G

Identifier: PWY-5912
Synonyms: DMA biosynthesis; Fe acquisition; iron acquisition; strategy II Fe-acquisition
Pathway class: Siderophore and Metallophore Biosynthesis
Linked pathways: 2'-deoxymugineate -> iron reduction and absorption -> Fe(III)-phytosiderophore transport -> hydroxylated mugineic acid phytosiderophore biosynthesis
Expected taxonomic range: Poaceae
Expected taxonomic range: Poaceae
References: PMID 16926158, 18034312, 15781441, 17951455, 11346963

Summary (from the reference record of this pathway):
Higher plants display different mechanisms of iron absorption the dicots and non-grass monocots extrude both protons and reducing substances from the roots and increase ferric reductases activity in the root plasma membrane in response to Fe deficiency referred to as Strategy I or iron reduction and absorption. The graminaceous monocots or Strategy II plants solubilize Fe by secreting phytosiderophores or mugineate's as seen in Fe(III)-phytosiderophore transport. The uptake is said to be facilitated by a putative transporter for the phytosiderophore-ferric Fe(III)-PS complex without a reduction process. The secreted mugineate's solubilize Fe3+ in the rhizosphere and is reabsorbed as Fe(III)-MA complex into the root plasma membrane [PMID 15781441]. Among the grasses rice is the least efficient in Fe uptake and is prone to Fe deficiency. A mutant isolated with a defective nicotianamine transferase 1 NAAT enzyme exhibited higher Fe accumulation, it is shown that the interruption of MA biosynthesis increases the plant's potential to trigger latent Fe-accumulation systems in rice [PMID 17951455]. NAS and NAATactivities have to increase for a corresponding increase in the secretion of MA's in Fe-deficient plants. Metabolic engineering of these enzymes in Fe-deficient crops is a desired goal in agricultural biotechnology. Hordeum vulgare is resistant to Fe deficiency and most of the genes and corresponding enzymes of mugineate biosynthetic pathway have been isolated and characterized [PMID 11346963]. All these enzymes are expressed in roots of Fe-deficient plants.
